Organism: Helicobacter mehlei. Proteins placed by automatic annotation (unreviewed entries).

Sub-pathway: D-glyceraldehyde 3-phosphate and beta-D-fructose 6-phosphate from D-ribose 5-phosphate and D-xylulose 5-phosphate (non-oxidative stage)
Step 2 of 3: transaldolase (EC 2.2.1.2). Genes: tal (FNE76_07580, A0A553UIS5)
  D-sedoheptulose 7-phosphate + D-glyceraldehyde 3-phosphate = D-erythrose 4-phosphate + beta-D-fructose 6-phosphate [RHEA:17053]

Sub-pathway: D-ribulose 5-phosphate from D-glucose 6-phosphate (oxidative stage)
Step 1 of 3: glucose-6-phosphate dehydrogenase (NADP(+)) (EC 1.1.1.49); glucose-6-phosphate dehydrogenase [NAD(P)(+)] (EC 1.1.1.363). Genes: zwf (FNE76_04565, A0A553UUP1)
  D-glucose 6-phosphate + NADP(+) = 6-phospho-D-glucono-1,5-lactone + NADPH + H(+) [RHEA:15841]
Step 2 of 3: 6-phosphogluconolactonase (EC 3.1.1.31). Genes: pgl (FNE76_04560, A0A553UUN6)
  6-phospho-D-glucono-1,5-lactone + H2O = 6-phospho-D-gluconate + H(+) [RHEA:12556]

Pathway: pentose phosphate pathway (carbohydrate degradation) in Helicobacter mehlei.
